Organism: Devosia epidermidihirudinis. Proteins placed by automatic annotation (unreviewed entries).

Sub-pathway: dTMP from thymine
Step 1 of 2: thymidine phosphorylase (EC 2.4.2.4); pyrimidine-nucleoside phosphorylase (EC 2.4.2.2). Genes: deoA (WH87_11375, A0A0F5QBU0)
  thymidine + phosphate = 2-deoxy-alpha-D-ribose 1-phosphate + thymine [RHEA:16037]

Pathway: dTMP biosynthesis via salvage pathway (pyrimidine metabolism) in Devosia epidermidihirudinis.
